Organism: Defluviicoccus vanus. Proteins placed by automatic annotation (unreviewed entries).

Sub-pathway: glutaryl-CoA from L-lysine
Step 6 of 6: dihydrolipoyllysine-residue succinyltransferase (EC 2.3.1.61). Genes: odhB (HQ394_17395, A0A7H1N4Y2)
  N(6)-[(R)-dihydrolipoyl]-L-lysyl-[protein] + succinyl-CoA = N(6)-[(R)-S(8)-succinyldihydrolipoyl]-L-lysyl-[protein] + CoA [RHEA:15213]

Pathway: L-lysine degradation via saccharopine pathway (amino-acid degradation) in Defluviicoccus vanus.
